# Secondary metabolism > terpenoids > carotenoid biosynthesis > xanthophylls > carotenoid hydroxylase activities > carotenoid hydroxylase

Organism: Eucalyptus grandis
Source: MapMan bin assignment (PLAZA 5.0)

Genes assigned to this bin (1):
- LOC104433683 (cytochrome P450 97B2, chloroplastic)

Identifier: 9.1.6.2.1.4
Parent bin: Secondary metabolism > terpenoids > carotenoid biosynthesis > xanthophylls > carotenoid hydroxylase activities
